Lactobacillus amylotrophicus DSM 20534 (Tjmoutinho/Lactobacillus): Pentose phosphate pathway
Organism: Amylolactobacillus amylotrophicus DSM 20534
13 reactions and 14 genes.
The model file names no subsystems; reactions are grouped by the subsystem or pathway that their identifiers have in BiGG, VMH, KEGG or MetaCyc, so a group may be only a fragment of its pathway.

- ATP + D-Ribose <=> ADP + H+ + ribose-5-phosphate in the cytosol. ATP:D-ribose 5-phosphotransferase (EC 2.7.1.15), encoded by 1423722_._3_._peg_._606.
- ATP + ribose-5-phosphate <=> AMP + H+ + PRPP in the cytosol. ATP:D-ribose-5-phosphate diphosphotransferase (EC 2.7.6.1), encoded by 1423722_._3_._peg_._813 or 1423722_._3_._peg_._979.
- Ribose 1-phosphate <=> ribose-5-phosphate in the cytosol. D-Ribose 1,5-phosphomutase (EC 5.4.2.2, 5.4.2.7), encoded by 1423722_._3_._peg_._1103 or 1423722_._3_._peg_._1251.
- ATP + 2-keto-3-deoxygluconate <=> ADP + H+ + 2-Keto-3-deoxy-6-phosphogluconate in the cytosol. ATP:2-dehydro-3-deoxy-D-gluconate 6-phosphotransferase (EC 2.7.1.178, 2.7.1.45), encoded by 1423722_._3_._peg_._605.
- deoxyribose-1-phosphate <=> deoxyribose-5-phosphate in the cytosol. 2-Deoxy-D-ribose 1-phosphate 1,5-phosphomutase (EC 5.4.2.7), encoded by 1423722_._3_._peg_._1103.
- deoxyribose-5-phosphate <=> Acetaldehyde + Glyceraldehyde3-phosphate in the cytosol. 2-deoxy-D-ribose-5-phosphate acetaldehyde-lyase (D-glyceraldehyde-3-phosphate-forming) (EC 4.1.2.4), encoded by 1423722_._3_._peg_._1104.
- ADP + H+ + deoxyribose-5-phosphate <=> ATP + Thyminose in the cytosol. Deoxyribokinase (EC 2.7.1.15), encoded by 1423722_._3_._peg_._606.
- ATP + GLCN <=> ADP + H+ + 6-Phospho-D-gluconate in the cytosol. ATP:D-Gluconate 6-phosphotransferase (EC 2.7.1.12), encoded by 1423722_._3_._peg_._1486 or 1423722_._3_._peg_._1486.
- NADP + 6-Phospho-D-gluconate => NADPH + CO2 + D-Ribulose5-phosphate in the cytosol. 6-Phospho-D-gluconate:NADP+ 2-oxidoreductase (decarboxylating) (EC 1.1.1.351, 1.1.1.44), encoded by 1423722_._3_._peg_._1398.
- D-Ribulose5-phosphate <=> D-Xylulose5-phosphate in the cytosol. D-Ribulose-5-phosphate 3-epimerase (EC 5.1.3.1), encoded by 1423722_._3_._peg_._1184 or 1423722_._3_._peg_._395.
- Phosphate + D-Xylulose5-phosphate => H2O + Glyceraldehyde3-phosphate + Acetylphosphate in the cytosol. D-Xylulose 5-phosphate D-glyceraldehyde-3-phosphate-lyase (adding phosphate; acetyl-phosphate-forming) (EC 4.1.2.22, 4.1.2.9), encoded by 1423722_._3_._peg_._1183.
- NADP + beta-D-Glucose 6-phosphate <=> NADPH + H+ + 6-phospho-D-glucono-1-5-lactone in the cytosol. beta-D-Glucose-6-phosphate:NADP+ 1-oxoreductase (EC 1.1.1.49), encoded by 1423722_._3_._peg_._1317.
- H2O + 6-phospho-D-glucono-1-5-lactone => H+ + 6-Phospho-D-gluconate in the cytosol. 6-Phospho-D-glucono-1,5-lactone lactonohydrolase (EC 3.1.1.31), encoded by 1423722_._3_._peg_._520.

Genes: 1423722_._3_._peg_._606, 1423722_._3_._peg_._605, 1423722_._3_._peg_._1184, 1423722_._3_._peg_._395, 1423722_._3_._peg_._520, 1423722_._3_._peg_._1103, 1423722_._3_._peg_._1104, 1423722_._3_._peg_._813, 1423722_._3_._peg_._979, 1423722_._3_._peg_._1398, 1423722_._3_._peg_._1183, 1423722_._3_._peg_._1486, 1423722_._3_._peg_._1317, 1423722_._3_._peg_._1251